# Bacterial invasion of epithelial cells - Scheffersomyces stipitis
KEGG pathway pic05100
Organism: Scheffersomyces stipitis (Eukaryotes > Fungi > Ascomycetes > Pichiomycetes)
Genes are placed on KEGG's reference pathway by orthology. The organism may not use every step.
Class: Human Diseases > Infectious disease: bacterial

Many pathogenic bacteria can invade phagocytic and non-phagocytic cells and colonize them intracellularly, then become disseminated to other cells. Invasive bacteria induce their own uptake by non-phagocytic host cells (e.g. epithelial cells) using two mechanisms referred to as zipper model and trigger model. Listeria, Staphylococcus, Streptococcus, and Yersinia are examples of bacteria that enter using the zipper model. These bacteria express proteins on their surfaces that interact with cellular receptors, initiating signalling cascades that result in close apposition of the cellular membrane around the entering bacteria. Shigella and Salmonella are the examples of bacteria entering cells using the trigger model. These bacteria use type III secretion systems to inject protein effectors that interact with the actin cytoskeleton.

Interactions and regulation (reference wiring, genes placed by orthology):
* CDC42 activates PICST_65459 [WASL].
* PICST_65459 [WASL] activates ARP2 group (ARP2, ARP10, ARP3, ARC19, ARC18, ARC35, PICST_61268 [ARPC5], PICST_62437 [ARPC1A_B]).

Genes:
* CDC42 (PICST_35277): Cell division control protein 42 homolog [K04393]
* PICST_65459: actin assembly factor [K23612]
* ARP2 (PICST_36825): endocytosis and membrane growth and polarity [K17260]
* ARP10 (PICST_64180): Actin-like protein (Actin-related protein 2) [K17260]
* ARP3 (PICST_84432): actin-related protein [K18584]
* PICST_62437: component of the ARP2-3 complex [K05757]
* ARC35 (PICST_85872): Arp complex subunit [K05758]
* ARC18 (PICST_67752): subunit of the Arp2/3 complex [K05756]
* ARC19 (PICST_49017): Arp complex subunit [K05755]
* PICST_61268: predicted protein [K05754]
* CDC10 (PICST_74138): septin [K16938]
* PICST_72214: vesical coat protein [K04646]
* PICST_30484: predicted protein [K04513]
* RHO1 (PICST_35392): GTP-binding protein, rho subfamily [K04513]
* PICST_40058: predicted protein [K04513]
